Organism: Vibrio tapetis subsp. tapetis. Proteins placed by automatic annotation (unreviewed entries).

Member: mannonate dehydratase (EC 4.2.1.8). Genes: uxuA (VTAP4600_B0738, A0A2N8ZKA8)
  D-mannonate = 2-dehydro-3-deoxy-D-gluconate + H2O [RHEA:20097]
Member: glucuronate isomerase (EC 5.3.1.12). Genes: uxaC (VTAP4600_B0744, A0A2N8ZKC0)
  aldehydo-D-galacturonate = keto-D-tagaturonate [RHEA:27702]
  D-glucuronate = D-fructuronate [RHEA:13049]

Pathway: pentose and glucuronate interconversion (carbohydrate metabolism) in Vibrio tapetis subsp. tapetis.
